EMBL GEMs Cnuibacter physcomitrellae XA T: Histidine metabolism
Organism: Cnuibacter physcomitrellae XA T
10 reactions and 11 genes.
The model file names no subsystems; reactions are grouped by the subsystem or pathway that their identifiers have in BiGG, VMH, KEGG or MetaCyc, so a group may be only a fragment of its pathway.

1. Phosphoribosylpyrophosphate synthetase (PRPPS), EC 2.7.6.1
   ATP + Alpha-D-Ribose 5-phosphate <-> AMP + H+ + 5-Phospho-alpha-D-ribose 1-diphosphate  (cytosol)
   Genes: WP_085018957.1

2. ATP phosphoribosyltransferase (ATPPRT), EC 2.4.2.17
   ATP + 5-Phospho-alpha-D-ribose 1-diphosphate -> Diphosphate + 1-(5-Phosphoribosyl)-ATP  (cytosol)
   Genes: WP_085019529.1

3. Phosphoribosyl-ATP pyrophosphatase (PRATPP), EC 3.6.1.31
   H2O + 1-(5-Phosphoribosyl)-ATP -> H+ + Diphosphate + 1-(5-Phosphoribosyl)-AMP  (cytosol)
   Genes: WP_085019527.1 or WP_085019530.1

4. Phosphoribosyl-AMP cyclohydrolase (PRAMPC), EC 3.5.4.19
   H2O + 1-(5-Phosphoribosyl)-AMP -> 1-(5-Phosphoribosyl)-5-[(5-phosphoribosylamino)methylideneamino]imidazole-4-carboxamide  (cytosol)
   Genes: WP_085019527.1

5. 1-(5-phosphoribosyl)-5-[(5-phosphoribosylamino)methylideneamino)imidazole-4-carboxamide isomerase (PRMICI), EC 5.3.1.16
   1-(5-Phosphoribosyl)-5-[(5-phosphoribosylamino)methylideneamino]imidazole-4-carboxamide <-> 5-[(5-phospho-1-deoxyribulos-1-ylamino)methylideneamino]-1-(5-phosphoribosyl)imidazole-4-carboxamide  (cytosol)
   Genes: WP_085019104.1

6. Imidazole-glycerol-3-phosphate synthase (IG3PS), EC 4.1.3.-
   L-Glutamine + 5-[(5-phospho-1-deoxyribulos-1-ylamino)methylideneamino]-1-(5-phosphoribosyl)imidazole-4-carboxamide -> 5-Amino-1-(5-Phospho-D-ribosyl)imidazole-4-carboxamide + D-erythro-1-(Imidazol-4-yl)glycerol 3-phosphate + L-Glutamate + H+  (cytosol)
   Genes: WP_085019528.1

7. Imidazoleglycerol-phosphate dehydratase (IGPDH), EC 4.2.1.19
   D-erythro-1-(Imidazol-4-yl)glycerol 3-phosphate -> H2O + 3-(Imidazol-4-yl)-2-oxopropyl phosphate  (cytosol)
   Genes: WP_085019102.1

8. Histidinol-phosphate transaminase (HSTPT), EC 2.6.1.9
   L-Glutamate + 3-(Imidazol-4-yl)-2-oxopropyl phosphate -> 2-Oxoglutarate + L-Histidinol phosphate  (cytosol)
   Genes: WP_085019101.1 or WP_085021196.1

9. Histidinol-phosphatase (HISTP), EC 3.1.3.15
   H2O + L-Histidinol phosphate -> L-Histidinol + Phosphate  (cytosol)
   Genes: WP_085021459.1

10. Histidinol dehydrogenase (HISTD), EC 1.1.1.23
   H2O + L-Histidinol + 2 NAD+ -> 3 H+ + L-Histidine + 2 NADH  (cytosol)
   Genes: WP_085019293.1